Bacteriochlorophyll biosynthesis (light-independent) in Lutimaribacter saemankumensis

Class: Porphyrin-containing compound metabolism. Proteins placed by automatic annotation (unreviewed entries).

Member: ferredoxin:protochlorophyllide reductase (ATP-dependent) (EC 1.3.7.7). Genes: bchL (SAMN05421850_11221, A0A1G8SJI7), bchB (SAMN05421850_11223, A0A1G8SJR8), bchN (SAMN05421850_11224, A0A1G8SJR9)
  chlorophyllide a + oxidized 2[4Fe-4S]-[ferredoxin] + 2 ADP + 2 phosphate = protochlorophyllide a + reduced 2[4Fe-4S]-[ferredoxin] + 2 ATP + 2 H2O [RHEA:28202]
Member: magnesium-protoporphyrin IX monomethyl ester (oxidative) cyclase (EC 1.14.13.81). Genes: acsF (SAMN05421850_11214, A0A1G8SKE9)
  Mg-protoporphyrin IX 13-monomethyl ester + 3 NADPH + 3 O2 + 2 H(+) = 3,8-divinyl protochlorophyllide a + 3 NADP(+) + 5 H2O [RHEA:33235]
